Pyruvate metabolism in Vibrio tritonius JCM 16456
Subsystem of EMBL GEMs Vibrio tritonius JCM 16456, a genome-scale metabolic model of Vibrio tritonius JCM 16456. It holds 10 reactions and 25 genes.
The model file names no subsystems; reactions are grouped by the subsystem or pathway that their identifiers have in BiGG, VMH, KEGG or MetaCyc, so a group may be only a fragment of its pathway.

reaction | equation | compartment | EC | gene rule | PMID
ACKr: Acetate kinase | Acetate + ATP <=> Acetyl phosphate + ADP | cytosol | 2.7.2.15 | WP_068713250.1 or WP_068713932.1 or WP_068717319.1 | -
PTAr: Phosphotransacetylase | Acetyl-CoA + Phosphate <=> Acetyl phosphate + CoA | cytosol | 2.3.1.8 | WP_068713248.1 | -
ACS: Acetyl-CoA synthetase | Acetate + ATP + CoA => Acetyl-CoA + AMP + Diphosphate | cytosol | 6.2.1.1 | WP_068711657.1 or WP_068717216.1 | -
ACALD: Acetaldehyde dehydrogenase (acetylating) | Acetaldehyde + CoA + NAD+ <=> Acetyl-CoA + H+ + NADH | cytosol | 1.2.1.10 | WP_068712189.1 or WP_068712779.1 or (WP_068716479.1 and WP_068716535.1) | -
ADHEr: Acetaldehyde dehydrogenase | Acetyl-CoA + 2 H+ + 2 NADH => CoA + Ethanol + 2 NAD+ | cytosol | - | WP_068712189.1 or WP_068712779.1 | -
ALCD2x: Alcohol dehydrogenase (ethanol) | Ethanol + NAD+ <=> Acetaldehyde + H+ + NADH | cytosol | 1.1.1.71 | WP_068712189.1 or WP_068712779.1 or WP_068714053.1 or WP_068714426.1 or WP_068718202.1 or WP_068718209.1 or WP_068718715.1 | -
ALCD2ir: Alcohol dehydrogenase  reverse rxn  acetaldehyde   ethanol | Acetaldehyde + H+ + NADH => Ethanol + NAD+ | cytosol | 1.1.1.71 | WP_068712189.1 or WP_068718202.1 or WP_068718715.1 | -
DMALRED: (S)-Malate:(acceptor) oxidoreductase | FAD + L-Malate => FADH2 + Oxaloacetate | cytosol | 1.1.5.4 | WP_068712974.1 | -
OAADC: Oxaloacetate decarboxylase | H+ + Oxaloacetate => CO2 + Pyruvate | cytosol | 4.1.1.3 | WP_068718621.1 or (WP_068714687.1 and WP_068716066.1 and WP_068717238.1) | -
PFL: Pyruvate formate lyase | CoA + Pyruvate => Acetyl-CoA + Formate | cytosol | 2.3.1.54 | WP_068712203.1 or WP_068714101.1 or (WP_068712203.1 and WP_068714103.1) or (WP_068714101.1 and WP_068714103.1) or (WP_068717852.1 and WP_068717853.1) or (WP_068712203.1 and WP_068714101.1 and WP_068714103.1) | -